# NOTCH4
Organism: Canis lupus familiaris

Ligands in cell-cell communication lists:
1. DLL4: listed by ConnectomeDB2025; inferred from the human pair; PMID 12814948, 16219802
2. JAG1: listed by ConnectomeDB2025; inferred from the human pair; PMID 36044575